A KEGG organism pathway
Organism: Lethenteron reissneri (Far Eastern brook lamprey) (Eukaryotes > Animals > other Vertebrates > Jawless fishes)
Derived from the reference map by orthology, which does not show that the pathway is active here.

Genes:
* DHFR (133354986): dihydrofolate reductase [K00287; EC 1.5.1.3]
* MTHFD1 (133356259): C-1-tetrahydrofolate synthase, cytoplasmic isoform X1 [K00288; EC 1.5.1.5, 3.5.4.9, 6.3.4.3]
* 133343910: betaine--homocysteine S-methyltransferase 1-like [K00544; EC 2.1.1.5]
* 133343913: betaine--homocysteine S-methyltransferase 1-like [K00544; EC 2.1.1.5]
* 133357152: homocysteine S-methyltransferase-like [K00547; EC 2.1.1.10]
* 133357203: homocysteine S-methyltransferase-like [K00547; EC 2.1.1.10]
* MTR (133339003): methionine synthase isoform X1 [K00548; EC 2.1.1.13]
* TYMS (133344120): thymidylate synthase [K00560; EC 2.1.1.45]
* SHMT1 (133340600): serine hydroxymethyltransferase, cytosolic [K00600; EC 2.1.2.1]
* SHMT2 (133346051): LOW QUALITY PROTEIN: serine hydroxymethyltransferase, mitochondrial [K00600; EC 2.1.2.1]
* FPGS (133341695): folylpolyglutamate synthase, mitochondrial isoform X1 [K01930; EC 6.3.2.17]
* MTHFS (133349869): 5-formyltetrahydrofolate cyclo-ligase [K01934; EC 6.3.3.2]
* 133340557: multidrug resistance-associated protein 1-like isoform X1 [K05665; EC 7.6.2.3]
* ABCC2 (133359875): ATP-binding cassette, subfamily C (CFTR/MRP), member 2 [K05666]
* 133353670: ATP-binding cassette, subfamily C (CFTR/MRP), member 3 [K05667]
* ABCC5 (133357414): ATP-binding cassette, subfamily C (CFTR/MRP), member 5 [K05668]
* ABCC4 (133357342): ATP-binding cassette, subfamily C (CFTR/MRP), member 4 [K05673]
* 133341863: broad substrate specificity ATP-binding cassette transporter ABCG2-like [K05681]
* ABCG2 (133350631): broad substrate specificity ATP-binding cassette transporter ABCG2 [K05681]
* 133354349: broad substrate specificity ATP-binding cassette transporter ABCG2-like isoform X1 [K05681]
* 133356811: solute carrier family 19 (folate transporter), member 1 [K14609]
* 133361333: MFS transporter, PCFT/HCP family, solute carrier family 46 (folate transporter), member 1 [K14613]

The pathway described above: Folate transport and metabolism - Lethenteron reissneri (Far Eastern brook lamprey)
KEGG pathway lrj04981
Class: Organismal Systems > Digestive system
